Histidine metabolism - Pseudomonas fortuita
KEGG pathway pfou00340
Organism: Pseudomonas fortuita (Prokaryotes > Bacteria > other Gammaproteobacteria > Pseudomonas)
Projected from a reference pathway through KEGG orthologs, so not all of it need apply to this organism.
Class: Metabolism > Amino acid metabolism

[Histidine biosynthesis, PRPP => histidine (module M00026, complete in this genome)]
(1) 5-Phospho-alpha-D-ribose 1-diphosphate <=> 1-(5-Phospho-D-ribosyl)-ATP. 1-(5-Phospho-D-ribosyl)-ATP + Diphosphate <=> ATP + 5-Phospho-alpha-D-ribose 1-diphosphate (R01071, EC 2.4.2.17). Catalysed by ATP phosphoribosyltransferase: hisG (OZ911_04760); ATP phosphoribosyltransferase regulatory subunit: OZ911_26105.
(2) 1-(5-Phospho-D-ribosyl)-ATP => Phosphoribosyl-AMP. 1-(5-Phospho-D-ribosyl)-ATP + H2O <=> Phosphoribosyl-AMP + Diphosphate (R04035, EC 3.6.1.31). Catalysed by phosphoribosyl-ATP pyrophosphohydrolase: OZ911_26735.
(3) Phosphoribosyl-AMP => 5-(5-Phospho-D-ribosylaminoformimino)-1-(5-phosphoribosyl)-imidazole-4-carboxamide. Phosphoribosyl-AMP + H2O <=> 5-(5-Phospho-D-ribosylaminoformimino)-1-(5-phosphoribosyl)-imidazole-4-carboxamide (R04037, EC 3.5.4.19). Catalysed by phosphoribosyl-AMP cyclohydrolase: hisI (OZ911_26730).
(4) 5-(5-Phospho-D-ribosylaminoformimino)-1-(5-phosphoribosyl)-imidazole-4-carboxamide <=> N-(5'-Phospho-D-1'-ribulosylformimino)-5-amino-1-(5''-phospho-D-ribosyl)-4-imidazolecarboxamide (R04640, EC 5.3.1.16). Catalysed by phosphoribosylformimino-5-aminoimidazole carboxamide ribotide isomerase: hisA (OZ911_01575).
(5) N-(5'-Phospho-D-1'-ribulosylformimino)-5-amino-1-(5''-phospho-D-ribosyl)-4-imidazolecarboxamide => D-erythro-1-(Imidazol-4-yl)glycerol 3-phosphate. N-(5'-Phospho-D-1'-ribulosylformimino)-5-amino-1-(5''-phospho-D-ribosyl)-4-imidazolecarboxamide + L-Glutamine <=> D-erythro-1-(Imidazol-4-yl)glycerol 3-phosphate + 1-(5'-Phosphoribosyl)-5-amino-4-imidazolecarboxamide + L-Glutamate (R04558, EC 4.3.2.10). Catalysed by imidazole glycerol-phosphate synthase subunit HisF: hisF (OZ911_01580); imidazole glycerol-phosphate synthase subunit HisH: hisH (OZ911_01565).
(6) D-erythro-1-(Imidazol-4-yl)glycerol 3-phosphate => 3-(Imidazol-4-yl)-2-oxopropyl phosphate. D-erythro-1-(Imidazol-4-yl)glycerol 3-phosphate <=> 3-(Imidazol-4-yl)-2-oxopropyl phosphate + H2O (R03457, EC 4.2.1.19). Catalysed by imidazoleglycerol-phosphate dehydratase: hisB (OZ911_01560).
(7) 3-(Imidazol-4-yl)-2-oxopropyl phosphate <=> L-Histidinol phosphate. L-Histidinol phosphate + 2-Oxoglutarate <=> 3-(Imidazol-4-yl)-2-oxopropyl phosphate + L-Glutamate (R03243, EC 2.6.1.9). Catalysed by histidinol-phosphate aminotransferase: hisC (OZ911_04770), OZ911_20120.
(8) L-Histidinol phosphate => L-Histidinol. L-Histidinol phosphate + H2O <=> L-Histidinol + Orthophosphate (R03013, EC 3.1.3.15). Catalysed by histidinol-phosphatase: hisN (OZ911_14965); histidinol-phosphatase: OZ911_06195, OZ911_27480.
(9) L-Histidinol => L-Histidinal. L-Histidinol + NAD+ <=> L-Histidinal + NADH + H+ (R03012, EC 1.1.1.23). Catalysed by histidinol dehydrogenase: hisD (OZ911_04765).
(10) L-Histidinal => L-Histidine. L-Histidinal + H2O + NAD+ <=> L-Histidine + NADH + H+ (R01163, EC 1.1.1.23). Catalysed by histidinol dehydrogenase: hisD.

[Histidine degradation, histidine => N-formiminoglutamate => glutamate (module M00045, complete in this genome)]
(1) L-Histidine => Urocanate. L-Histidine <=> Urocanate + Ammonia (R01168, EC 4.3.1.3). Catalysed by histidine ammonia-lyase: hutH (OZ911_26825).
(2) Urocanate => 4-Imidazolone-5-propanoate. 4-Imidazolone-5-propanoate <=> Urocanate + H2O (R02914, EC 4.2.1.49). Catalysed by urocanate hydratase: hutU (OZ911_26830).
(3) 4-Imidazolone-5-propanoate => N-Formimino-L-glutamate. 4-Imidazolone-5-propanoate + H2O <=> N-Formimino-L-glutamate (R02288, EC 3.5.2.7). Catalysed by imidazolonepropionase: hutI (OZ911_26815).
(4) N-Formimino-L-glutamate => N-Formyl-L-glutamate. N-Formimino-L-glutamate + H2O <=> N-Formyl-L-glutamate + Ammonia (R02286, EC 3.5.3.13). Catalysed by formimidoylglutamate deiminase: OZ911_26845.
(5) N-Formyl-L-glutamate => L-Glutamate. N-Formyl-L-glutamate + H2O <=> Formate + L-Glutamate (R00525, EC 3.5.1.68). Catalysed by N-formylglutamate deformylase: hutG (OZ911_26810).

[Further reactions]
L-Glutamate + L-Cysteine => gamma-L-Glutamyl-L-cysteine. ATP + L-Glutamate + L-Cysteine <=> ADP + Orthophosphate + gamma-L-Glutamyl-L-cysteine (R00894, EC 6.3.2.2). Catalysed by glutamate---cysteine ligase: gshA (OZ911_01305).
Imidazole-4-acetaldehyde => Imidazole-4-acetate. Imidazole-4-acetaldehyde + NAD+ + H2O <=> Imidazole-4-acetate + NADH + H+ (R04065, EC 1.2.1.3). Catalysed by aldehyde dehydrogenase (NAD+): OZ911_17030.
N-Methylhistamine => Methylimidazole acetaldehyde. N-Methylhistamine + H2O + Oxygen <=> Methylimidazole acetaldehyde + Ammonia + Hydrogen peroxide (R04674, EC 1.4.3.4). Catalysed by monoamine oxidase: OZ911_17745, OZ911_26570.

[Modules complete in this genome]
Histidine biosynthesis, PRPP => histidine (M00026)
Histidine degradation, histidine => N-formiminoglutamate => glutamate (M00045)
